# Protein biosynthesis > organelle machinery > translation termination

Organism: Zostera marina
Source: MapMan bin assignment (PLAZA 5.0)

Protein biosynthesis > organelle machinery > translation termination > peptide chain release factor (PrfA) (3):
Zosma07g03370, Zosma06g00700, Zosma02g25880

Protein biosynthesis > organelle machinery > translation termination > peptide chain release factor (PrfB) (2):
- Zosma06g21700
- Zosma01g26010

Protein biosynthesis > organelle machinery > translation termination > ribosome recycling factor (RRF) (3):
- Zosma02g00990
- Zosma01g01700
- Zosma03g05500

Identifier: 17.7.5
Parent bin: Protein biosynthesis > organelle machinery
Child terms with annotated genes: Protein biosynthesis > organelle machinery > translation termination > peptide chain release factor (PrfA) (3); Protein biosynthesis > organelle machinery > translation termination > peptide chain release factor (PrfB) (2); Protein biosynthesis > organelle machinery > translation termination > ribosome recycling factor (RRF) (3)
